Biotin biosynthesis in Chloropicon primus

Class: Cofactor biosynthesis. Proteins placed by automatic annotation (unreviewed entries).

Other members. Genes: A3770_02p17530 (A0A5B8MHV5), A3770_13p69520 (A0A5B8MYH1)
